Pathway: Sulfur metabolism - Bombilactobacillus folatiphilus
KEGG pathway bfp00920
Organism: Bombilactobacillus folatiphilus (Prokaryotes > Bacteria > Bacilli > Bombilactobacillus)
The steps and any description are KEGG's general ones. This genome's genes are matched to them by orthology.
Only part of this genome's gene assignments is listed here.
Class: Metabolism > Energy metabolism

[Reactions]
3'-Phosphoadenylyl sulfate => Adenylyl sulfate. 3'-Phosphoadenylyl sulfate + H2O <=> Adenylyl sulfate + Orthophosphate (R00508, EC 3.1.3.7). Catalysed by bifunctional oligoribonuclease and PAP phosphatase NrnA: MOO45_01860.
